A KEGG organism pathway
Organism: Bacillus arachidis (Prokaryotes > Bacteria > Bacilli > Bacillus)
Projected from a reference pathway through KEGG orthologs, so not all of it need apply to this organism.

[Reaction sequence 1]
1. D-Glucose 1-phosphate => dTDP-glucose. dTTP + D-Glucose 1-phosphate <=> Diphosphate + dTDP-glucose (R02328, EC 2.7.7.24). Catalysed by glucose-1-phosphate thymidylyltransferase: QRY57_07780.
2. dTDP-glucose => dTDP-4-oxo-6-deoxy-D-glucose. dTDP-glucose <=> dTDP-4-oxo-6-deoxy-D-glucose + H2O (R06513, EC 4.2.1.46). Catalysed by dTDP-glucose 4,6-dehydratase: rfbB (QRY57_07790).
3. dTDP-4-oxo-6-deoxy-D-glucose <=> dTDP-4-dehydro-beta-L-rhamnose (R06514, EC 5.1.3.13). Catalysed by dTDP-4-dehydrorhamnose 3,5-epimerase: rfbC (QRY57_07785).
4. dTDP-4-dehydro-beta-L-rhamnose => dTDP-L-rhamnose. dTDP-L-rhamnose + NADP+ <=> dTDP-4-dehydro-beta-L-rhamnose + NADPH + H+ (R02777, EC 1.1.1.133). Catalysed by dTDP-4-dehydrorhamnose reductase: rfbD (QRY57_07795).

[Compounds on the reference map, across all species]
D-Glucose 1-phosphate; dTDP-4-dehydro-beta-L-rhamnose; dTDP-glucose; dTDP-6-deoxy-beta-L-talose; dTDP-L-rhamnose; dTDP-4-amino-4,6-dideoxy-D-glucose; dTDP-D-glucuronate; dTDP-3,4-dioxo-2,6-dideoxy-D-glucose; dTDP-D-fucose; dTDP-4-dimethylamino-4,6-dideoxy-5-C-methyl-D-allose; dTDP-4-oxo-5-C-methyl-L-rhamnose; dTDP-4-amino-4,6-dideoxy-5-C-methyl-D-allose; dTDP-4-oxo-6-deoxy-D-glucose; dTDP-3-oxo-6-deoxy-D-glucose; dTDP-3-oxo-4,6-dideoxy-D-glucose; dTDP-3-amino-3,4,6-trideoxy-D-glucose; dTDP-D-desosamine; dTDP-6-deoxy-D-allose; dTDP-3-methyl-4-oxo-2,6-dideoxy-L-allose; dTDP-L-mycarose; Maltol; dTDP-L-megosamine; dTDP-L-olivose; dTDP-L-oleandrose; dTDP-4-oxo-2,6-dideoxy-D-glucose; dTDP-3-amino-3,6-dideoxy-D-glucose; dTDP-4-oxo-6-deoxy-D-allose; dTDP-4-oxo-2,6-dideoxy-L-mannose; dTDP-4-oxo-2,6-dideoxy-D-allose; dTDP-D-mycaminose; dTDP-3-amino-2,3,6-trideoxy-4-keto-D-glucose; dTDP-5-dimethyl-L-lyxose; dTDP-3-oxo-2,6-dideoxy-D-glucose; dTDP-2,6-dideoxy-D-kanosamine; dTDP-D-angolosamine; dTDP-4-oxo-2,3,6-trideoxy-D-glucose; dTDP-4-amino-2,3,4,6-tetradeoxy-D-glucose; dTDP-D-forosamine; dTDP-3-methyl-4-oxo-2,6-dideoxy-D-glucose; dTDP-3-amino-3,6-dideoxy-alpha-D-galactopyranose; dTDP-3-dimethylamino-3,6-dideoxy-alpha-D-galactopyranose; dTDP-3-dehydro-6-deoxy-alpha-D-galactopyranose; dTDP-3-acetamido-3,6-dideoxy-alpha-D-galactopyranose; dTDP-alpha-D-fucofuranose; dTDP-3-O-methyl-4-oxo-2,6-dideoxy-L-mannose; dTDP-3-N,N-dimethylamino-2,3,6-trideoxy-4-keto-D-glucose; dTDP-3-N,N-dimethylamino-4-oxo-2,3,6-trideoxy-L-allose; dTDP-4-hydroxyamino-4,6-dideoxy-alpha-D-glucose; dTDP-4-deoxy-4-thio-alpha-D-digitoxose; dTDP-3-O-methyl-beta-L-rhamnose; dTDP-4-oxo-alpha-D-xylose; dTDP-4-oxo-2-deoxy-alpha-D-pentos-2-ene; dTDP-4-oxo-2-deoxy-beta-L-xylose; dTDP-4-amino-2,4-dideoxy-beta-L-xylose; dTDP-4-methylamino-2,4-dideoxy-beta-L-xylose; dTDP-4-ethylamino-3-O-methyl-2,4-dideoxy-L-threo-pentopyranose; dTDP-3-methyl-4-oxo-alpha-D-ribopyranose; dTDP-madurosamine

The pathway described above: Polyketide sugar unit biosynthesis - Bacillus arachidis
KEGG pathway bard00523
Class: Metabolism > Metabolism of terpenoids and polyketides

[Modules complete in this genome]
- dTDP-L-Rha biosynthesis, Glc-1P => dTDP-L-Rha (M00793)

[Related pathways]
- Novobiocin biosynthesis; Amino sugar and nucleotide sugar metabolism; Streptomycin biosynthesis
